A KEGG organism pathway
Organism: Qipengyuania flava (Prokaryotes > Bacteria > Alphaproteobacteria > Qipengyuania)
Derived from the reference map by orthology, which does not show that the pathway is active here.

Reactions:
* UDP-glucose <=> UDP-glucuronate. UDP-glucose + H2O + 2 NAD+ <=> UDP-glucuronate + 2 NADH + 2 H+ (R00286, EC 1.1.1.22). Catalysed by UDPglucose 6-dehydrogenase: CHH26_13065, CHH26_06685.
* D-Glucose 1-phosphate => UDP-glucose. UTP + D-Glucose 1-phosphate <=> Diphosphate + UDP-glucose (R00289, EC 2.7.7.9). Catalysed by UTP--glucose-1-phosphate uridylyltransferase: CHH26_00415.
* D-Glucuronate <=> D-Fructuronate (R01482, EC 5.3.1.12). Catalysed by glucuronate isomerase: CHH26_04295.
* D-Fructuronate <=> D-Mannonate. D-Mannonate + NAD+ <=> D-Fructuronate + NADH + H+ (R02454, EC 1.1.1.57). Catalysed by fructuronate reductase: CHH26_04300.
* D-Galacturonate <=> D-Tagaturonate (R01983, EC 5.3.1.12). Catalysed by glucuronate isomerase: CHH26_04295.
* D-Altronate => 2-Dehydro-3-deoxy-D-gluconate. D-Altronate <=> 2-Dehydro-3-deoxy-D-gluconate + H2O (R01540, EC 4.2.1.7). Catalysed by altronate hydrolase: CHH26_04290.
* 2-Dehydro-3-deoxy-D-gluconate <=> (4S)-4,6-Dihydroxy-2,5-dioxohexanoate. 2-Dehydro-3-deoxy-D-gluconate + NAD+ <=> (4S)-4,6-Dihydroxy-2,5-dioxohexanoate + NADH + H+ (R01542, EC 1.1.1.127). Catalysed by 2-dehydro-3-deoxy-D-gluconate 5-dehydrogenase: kduD (CHH26_04240).
* D-Ribulose 5-phosphate <=> D-Xylulose 5-phosphate (R01529, EC 5.1.3.1). Catalysed by ribulose-phosphate 3-epimerase: CHH26_00635.

This pathway is Pentose and glucuronate interconversions - Qipengyuania flava.
KEGG pathway efv00040
Class: Metabolism > Carbohydrate metabolism
